Gut microbiome atlas model msp_0319: Primary bile acid biosynthesis
Organism: unclassified Clostridiales 5 (metagenomic species pangenome msp_0319)
4 reactions.
The model file names no subsystems; reactions are grouped by the subsystem or pathway that their identifiers have in BiGG, VMH, KEGG or MetaCyc, so a group may be only a fragment of its pathway.

- H2O + Taurocholate ⇌ Taurine + Cholate in the cytosol. Taurocholate amidohydrolase (EC 3.5.1.24), no gene assigned.
- H2O + Taurochenodeoxycholate ⇌ Taurine + Chenodiol in the cytosol. chenodeoxycholoyltaurine amidohydrolase (EC 3.5.1.24, 3.5.1.74), no gene assigned.
- H2O + Glycochenodeoxycholate ⇌ Glycine + Chenodiol in the cytosol. Glycochenodeoxycholate amidohydrolase (EC 3.5.1.24), no gene assigned.
- H2O + Glycocholate ⇌ Glycine + Cholate in the cytosol. Glycocholate amidohydrolase (EC 3.5.1.24), no gene assigned.